Organism: Mus musculus
Source: Rat Genome Database disease ontology annotations
Evidence codes: ISO sequence orthology

Genes annotated directly (1):
- Cnr1 (cannabinoid receptor 1): ISO PMID:9106242

Disease: Intravenous Substance Abuse
Abuse, overuse, or misuse of a substance by its injection into a vein.
Identifier: DOID:9008753
Synonyms: Intravenous Drug Abuse; intravenous drug use disorder; Parenteral Drug Abuse
Parent terms: is a substance abuse
